# Neonatal Intractable Myoclonus

Organism: Mus musculus
Source: Rat Genome Database disease ontology annotations
Evidence codes: ISO sequence orthology

A severe neurologic disorder characterized by the onset of intractable myoclonic seizures soon after birth. Affected infants have intermittent apnea, abnormal eye movements, pallor of the optic nerve, and lack of developmental progress. Brain imaging shows a progressive leukoencephalopathy. (OMIM)

Genes annotated directly (1):
- Kif5a (kinesin family member 5A): ISO from OMIM; ISO from ClinVar PMID:18853458

Identifier: DOID:9006777
Synonyms: KIF5A-RELATED INTRACTABLE NEONATAL MYOCLONUS; NEIMY
Parent terms: is a Myoclonus
